Organism: Cardamine hirsuta
Source: MapMan bin assignment (PLAZA 5.0)

Coat protein I (COPI) coatomer machinery (14):
CARHR030110, CARHR042500, CARHR074490, CARHR084250, CARHR091110, CARHR106450, CARHR112280, CARHR208250, CARHR239370, CARHR242290, CARHR247680, CARHR259560, CARHR270860, CARHR277810

Protein cargo receptor activities (13):
CARHR112550 CARHR028660 CARHR292950 CARHR234730 CARHR247480 CARHR028650 CARHR108770 CARHR022550 CARHR101320 CARHR096350 CARHR034660 CARHR098190 CARHR040990

Tethering (14):
CARHR008280, CARHR031080, CARHR060570, CARHR066480, CARHR126840, CARHR137800, CARHR150020, CARHR156380, CARHR189090, CARHR197010, CARHR201150, CARHR232260, CARHR250280, CARHR264160

MapMan bin: Vesicle trafficking > Golgi-ER retrograde trafficking
Identifier: 22.2
Parent bin: Vesicle trafficking
Child terms with annotated genes: Vesicle trafficking > Golgi-ER retrograde trafficking > Coat protein I (COPI) coatomer machinery (14); Vesicle trafficking > Golgi-ER retrograde trafficking > protein cargo receptor activities (13); Vesicle trafficking > Golgi-ER retrograde trafficking > vesicle tethering (14)
